Nicotinate and nicotinamide metabolism - Streptomyces poriferorum
KEGG pathway spof00760
Organism: Streptomyces poriferorum (Prokaryotes > Bacteria > Actinomycetota > Streptomyces)
Derived from the reference map by orthology, which does not show that the pathway is active here.
Class: Metabolism > Metabolism of cofactors and vitamins

## NAD biosynthesis, aspartate => quinolinate => NAD (module M00115, complete in this genome)
1. L-Aspartate => Iminoaspartate. L-Aspartate + Oxygen <=> Iminoaspartate + Hydrogen peroxide (R00481, EC 1.4.3.16). Catalysed by L-aspartate oxidase: P8A21_17645. Alternatively: L-Aspartate + NAD+ <=> Iminoaspartate + NADH + H+ (R07410, EC 1.4.1.21). Catalysed by aspartate dehydrogenase: P8A21_09555. Alternatively: L-Aspartate + NADP+ <=> Iminoaspartate + NADPH + H+ (R07407, EC 1.4.1.21). Catalysed by aspartate dehydrogenase: P8A21_09555.
2. Iminoaspartate => Quinolinate. Quinolinate + 2 H2O + Orthophosphate <=> Iminoaspartate + Glycerone phosphate (R04292, EC 2.5.1.72). Catalysed by quinolinate synthase: nadA (P8A21_10355).
3. Quinolinate => Nicotinate D-ribonucleotide. Nicotinate D-ribonucleotide + Diphosphate + CO2 <=> Quinolinate + 5-Phospho-alpha-D-ribose 1-diphosphate (R03348, EC 2.4.2.19). Catalysed by nicotinate-nucleotide pyrophosphorylase (carboxylating): nadC (P8A21_17640).
4. Nicotinate D-ribonucleotide <=> Deamino-NAD+. ATP + Nicotinate D-ribonucleotide <=> Diphosphate + Deamino-NAD+ (R03005, EC 2.7.7.1, 2.7.7.18). Catalysed by nicotinate-nucleotide adenylyltransferase: nadD (P8A21_12460); HTH-type transcriptional regulator, transcriptional repressor of NAD biosynthesis genes: P8A21_08140.
5. Deamino-NAD+ => NAD+. ATP + Deamino-NAD+ + L-Glutamine + H2O <=> AMP + Diphosphate + NAD+ + L-Glutamate (R00257, EC 6.3.5.1). Catalysed by NAD+ synthase (glutamine-hydrolysing): P8A21_10800.

## Further reactions
  Maleamate => Maleic acid. Maleic acid + Ammonia <=> Maleamate + H2O (R03540, EC 3.5.1.107). Catalysed by maleamate amidohydrolase: P8A21_33435.
  Maleic acid <=> Fumarate (R01087, EC 5.2.1.1). Catalysed by maleate isomerase: P8A21_33540.
  Succinate semialdehyde => Succinate. Succinate semialdehyde + NAD+ + H2O <=> Succinate + NADH + H+ (R00713, EC 1.2.1.16). Catalysed by succinate-semialdehyde dehydrogenase / glutarate-semialdehyde dehydrogenase: P8A21_01350, P8A21_04715, P8A21_24440.
  Succinate semialdehyde => Succinate. Succinate semialdehyde + NADP+ + H2O <=> Succinate + NADPH + H+ (R00714, EC 1.2.1.16, 1.2.1.79). Catalysed by succinate-semialdehyde dehydrogenase / glutarate-semialdehyde dehydrogenase: P8A21_01350, P8A21_04715, P8A21_24440.
  Nicotinate D-ribonucleotide <=> Nicotinate. Nicotinate D-ribonucleotide + Diphosphate + ADP + Orthophosphate <=> Nicotinate + 5-Phospho-alpha-D-ribose 1-diphosphate + ATP + H2O + H+ (R01724, EC 6.3.4.21). Catalysed by nicotinate phosphoribosyltransferase: P8A21_14245.
  Nicotinate D-ribonucleotide => Nicotinate D-ribonucleoside. Nicotinate D-ribonucleotide + H2O <=> Nicotinate D-ribonucleoside + Orthophosphate (R03346, EC 3.1.3.5). Catalysed by 5'-nucleotidase: P8A21_21270; 5'-nucleotidase: P8A21_13735.
  Nicotinate D-ribonucleoside <=> Nicotinate. Nicotinate D-ribonucleoside + Orthophosphate <=> Nicotinate + alpha-D-Ribose 1-phosphate + H+ (R02295, EC 2.4.2.1). Catalysed by purine-nucleoside phosphorylase: P8A21_25105.
  Deamino-NAD+ => Nicotinate D-ribonucleotide. Deamino-NAD+ + H2O <=> AMP + Nicotinate D-ribonucleotide (R03004, EC 3.6.1.22). Catalysed by NAD+ diphosphatase: nudC (P8A21_26600).
  Nicotinamide => Nicotinate. Nicotinamide + H2O <=> Nicotinate + Ammonia (R01268, EC 3.5.1.19). Catalysed by nicotinamidase/pyrazinamidase: P8A21_14250, P8A21_38790.
  NAD+ => Nicotinamide D-ribonucleotide. NAD+ + H2O <=> AMP + Nicotinamide D-ribonucleotide (R00103, EC 3.6.1.22). Catalysed by NAD+ diphosphatase: nudC.
  Nicotinamide D-ribonucleotide <=> NAD+. ATP + Nicotinamide D-ribonucleotide <=> Diphosphate + NAD+ (R00137, EC 2.7.7.1, 2.7.7.18). Catalysed by nicotinate-nucleotide adenylyltransferase: nadD; HTH-type transcriptional regulator, transcriptional repressor of NAD biosynthesis genes: P8A21_08140.
  NAD+ => NADP+. ATP + NAD+ <=> ADP + NADP+ (R00104, EC 2.7.1.23). Catalysed by NAD+ kinase: P8A21_08225.
  NAD+ => Nicotinamide. NAD+ + Histone N6-acetyl-L-lysine + H2O <=> Nicotinamide + Histone-L-lysine + O-Acetyl-ADP-ribose + H+ (R10633, EC 2.3.1.286). Catalysed by NAD-dependent protein deacetylase/lipoamidase: P8A21_33815.
  NAD+ => Nicotinamide. NAD+ + Protein N6-acetyl-L-lysine + H2O <=> Nicotinamide + Protein lysine + O-Acetyl-ADP-ribose + H+ (R10634, EC 2.3.1.286). Catalysed by NAD-dependent protein deacetylase/lipoamidase: P8A21_33815.
  Nicotinamide D-ribonucleotide => Nicotinate D-ribonucleotide. Nicotinamide D-ribonucleotide + H2O <=> Nicotinate D-ribonucleotide + Ammonia (R02322, EC 3.5.1.42). Catalysed by nicotinamide-nucleotide amidase: P8A21_29650.
  Nicotinamide D-ribonucleotide => Nicotinamide-beta-riboside. Nicotinamide D-ribonucleotide + H2O <=> Nicotinamide-beta-riboside + Orthophosphate (R02323, EC 3.1.3.5). Catalysed by 5'-nucleotidase: P8A21_21270; 5'-nucleotidase: P8A21_13735.
  Nicotinamide-beta-riboside <=> Nicotinamide. Nicotinamide-beta-riboside + Orthophosphate <=> Nicotinamide + alpha-D-Ribose 1-phosphate (R02294, EC 2.4.2.1). Catalysed by purine-nucleoside phosphorylase: P8A21_25105.
  Nicotinamide-beta-riboside => Nicotinamide D-ribonucleotide. ATP + Nicotinamide-beta-riboside <=> ADP + Nicotinamide D-ribonucleotide (R02324, EC 2.7.1.22). Catalysed by HTH-type transcriptional regulator, transcriptional repressor of NAD biosynthesis genes: P8A21_08140.

## Modules complete in this genome
  NAD biosynthesis, aspartate => quinolinate => NAD (M00115)
